Pathway: Pyruvate metabolism - Propithecus coquereli (Coquerel's sifaka)
KEGG pathway pcoq00620
Organism: Propithecus coquereli (Coquerel's sifaka) (Eukaryotes > Animals > Mammals > Primates)
The steps and any description are KEGG's general ones. This genome's genes are matched to them by orthology.
Class: Metabolism > Carbohydrate metabolism

Pyruvate oxidation, pyruvate => acetyl-CoA (module M00307, complete in this genome)
1. Pyruvate + Thiamin diphosphate => 2-(alpha-Hydroxyethyl)thiamine diphosphate. Pyruvate + Thiamin diphosphate <=> 2-(alpha-Hydroxyethyl)thiamine diphosphate + CO2 (R00014, EC 1.2.4.1). Catalysed by pyruvate dehydrogenase E1 component subunit alpha: PDHA2 (105812678), PDHA1 (105816316); pyruvate dehydrogenase E1 component subunit beta: PDHB (105826852).
2. 2-(alpha-Hydroxyethyl)thiamine diphosphate + Enzyme N6-(lipoyl)lysine <=> [Dihydrolipoyllysine-residue acetyltransferase] S-acetyldihydrolipoyllysine + Thiamin diphosphate (R03270, EC 1.2.4.1). Catalysed by pyruvate dehydrogenase E1 component subunit alpha: PDHA2, PDHA1; pyruvate dehydrogenase E1 component subunit beta: PDHB.
3. [Dihydrolipoyllysine-residue acetyltransferase] S-acetyldihydrolipoyllysine <=> Acetyl-CoA + Enzyme N6-(dihydrolipoyl)lysine. Acetyl-CoA + Enzyme N6-(dihydrolipoyl)lysine <=> CoA + [Dihydrolipoyllysine-residue acetyltransferase] S-acetyldihydrolipoyllysine (R02569, EC 2.3.1.12). Catalysed by pyruvate dehydrogenase E2 component (dihydrolipoyllysine-residue acetyltransferase): DLAT (105822196).
Alternative to steps 1-3: Pyruvate => Acetyl-CoA. Pyruvate + CoA + NAD+ <=> Acetyl-CoA + CO2 + NADH + H+ (R00209, EC 1.2.1.104). Catalysed by pyruvate dehydrogenase E1 component subunit alpha: PDHA2, PDHA1; pyruvate dehydrogenase E1 component subunit beta: PDHB; dihydrolipoyl dehydrogenase: DLD (105815193); pyruvate dehydrogenase E2 component (dihydrolipoyllysine-residue acetyltransferase): DLAT.
4. Enzyme N6-(dihydrolipoyl)lysine <=> Enzyme N6-(lipoyl)lysine. Enzyme N6-(dihydrolipoyl)lysine + NAD+ <=> Enzyme N6-(lipoyl)lysine + NADH + H+ (R07618, EC 1.8.1.4). Catalysed by dihydrolipoyl dehydrogenase: DLD.

Further reactions
(S)-Malate <=> Pyruvate + CO2. (S)-Malate + NADP+ <=> Pyruvate + CO2 + NADPH + H+ (R00216, EC 1.1.1.40). Catalysed by malate dehydrogenase (oxaloacetate-decarboxylating)(NADP+): ME3 (105808250), ME1 (105805348).
Oxaloacetate <=> (S)-Malate. (S)-Malate + NAD+ <=> Oxaloacetate + NADH + H+ (R00342, EC 1.1.1.37). Catalysed by malate dehydrogenase: MDH1 (105806137); malate dehydrogenase: MDH2 (105807027).
Phosphoenolpyruvate => Pyruvate. ATP + Pyruvate <=> ADP + Phosphoenolpyruvate (R00200, EC 2.7.1.40). Catalysed by pyruvate kinase: PKM (105807246); pyruvate kinase isozymes R/L: PKLR (105821897).
Acetyl phosphate => Acetate. Acetyl phosphate + H2O <=> Acetate + Orthophosphate (R00317, EC 3.6.1.7). Catalysed by acylphosphatase: ACYP1 (105819775), ACYP2 (105814763).
Acetyl-CoA => Acetate. Acetyl-CoA + H2O <=> CoA + Acetate (R00227, EC 3.1.2.1). Catalysed by acetyl-CoA hydrolase: ACOT12 (105826489).
Acetate <=> Acetyl adenylate. ATP + Acetate <=> Diphosphate + Acetyl adenylate (R00316, EC 6.2.1.1). Catalysed by acetyl-CoA synthetase: ACSS1 (105818922), ACSS2 (105804908).
Acetyl adenylate <=> Acetyl-CoA. Acetyl adenylate + CoA <=> AMP + Acetyl-CoA (R00236, EC 6.2.1.1). Catalysed by acetyl-CoA synthetase: ACSS1, ACSS2.
Acetyl-CoA => Acetoacetyl-CoA. 2 Acetyl-CoA <=> CoA + Acetoacetyl-CoA (R00238, EC 2.3.1.9). Catalysed by acetyl-CoA C-acetyltransferase: ACAT1 (105822278), ACAT2 (105812391).
(S)-Malate <=> Pyruvate. (S)-Malate + NAD+ <=> Pyruvate + CO2 + NADH + H+ (R00214, EC 1.1.1.38). Catalysed by malate dehydrogenase (oxaloacetate-decarboxylating): ME2 (105816379).
Pyruvate => Oxaloacetate. ATP + Pyruvate + HCO3- <=> ADP + Orthophosphate + Oxaloacetate (R00344, EC 6.4.1.1). Catalysed by pyruvate carboxylase: PC (105827442).
Acetyl-CoA => Malonyl-CoA. ATP + Acetyl-CoA + HCO3- <=> ADP + Orthophosphate + Malonyl-CoA (R00742, EC 6.4.1.2). Catalysed by acetyl-CoA carboxylase / biotin carboxylase 2: ACACB (105815036); acetyl-CoA carboxylase / biotin carboxylase 1: ACACA (105813836).
(R)-Lactate => Pyruvate. (R)-Lactate + 2 Ferricytochrome c <=> Pyruvate + 2 Ferrocytochrome c + 2 H+ (R00197, EC 1.1.2.4). Catalysed by D-lactate dehydrogenase (cytochrome): LDHD (105807988).
Phosphoenolpyruvate => Pyruvate. Nucleoside triphosphate + Pyruvate <=> NDP + Phosphoenolpyruvate (R02320, EC 2.7.1.40). Catalysed by pyruvate kinase: PKM; pyruvate kinase isozymes R/L: PKLR.
Oxaloacetate <=> Phosphoenolpyruvate. GTP + Oxaloacetate <=> GDP + Phosphoenolpyruvate + CO2 (R00431, EC 4.1.1.32). Catalysed by phosphoenolpyruvate carboxykinase (GTP): PCK1 (105820091), PCK2 (105812744).
Oxaloacetate <=> Phosphoenolpyruvate. ITP + Oxaloacetate <=> IDP + Phosphoenolpyruvate + CO2 (R00726, EC 4.1.1.32). Catalysed by phosphoenolpyruvate carboxykinase (GTP): PCK1, PCK2.
(S)-Malate <=> Fumarate. (S)-Malate <=> Fumarate + H2O (R01082, EC 4.2.1.2). Catalysed by fumarate hydratase, class II: FH (105810405).
(S)-Lactate <=> Pyruvate. (S)-Lactate + NAD+ <=> Pyruvate + NADH + H+ (R00703, EC 1.1.1.27). Catalysed by L-lactate dehydrogenase: 105819985, 105825556, 105826436, 105806791, 105812373, LDHA (105818307), LDHAL6A (105818312), LDHB (105807558), 105817330.
Ethanol <=> Acetaldehyde. Ethanol + NADP+ <=> Acetaldehyde + NADPH + H+ (R00746, EC 1.1.1.2). Catalysed by alcohol dehydrogenase (NADP+): AKR1A1 (105814133).
Acetaldehyde <=> Acetate. Acetaldehyde + NAD+ + H2O <=> Acetate + NADH + H+ (R00710, EC 1.2.1.3). Catalysed by aldehyde dehydrogenase (NAD+): ALDH2 (105825631), ALDH3A2 (105816104), ALDH1B1 (105805413); aldehyde dehydrogenase family 9 member A1: ALDH9A1 (105806446); aldehyde dehydrogenase family 7 member A1: ALDH7A1 (105826344).
Ethanol <=> Acetaldehyde. Ethanol + NAD+ <=> Acetaldehyde + NADH + H+ (R00754, EC 1.1.1.1). Catalysed by S-(hydroxymethyl)glutathione dehydrogenase / alcohol dehydrogenase: 105807641; alcohol dehydrogenase 1/7: ADH1C (105807643), ADH7 (105807656); alcohol dehydrogenase 4: ADH4 (105807642).
(R)-S-Lactoylglutathione => (R)-Lactate. (R)-S-Lactoylglutathione + H2O <=> Glutathione + (R)-Lactate (R01736, EC 3.1.2.6). Catalysed by hydroxyacylglutathione hydrolase: HAGH (105813151).
(R)-Lactaldehyde <=> Methylglyoxal. (R)-Lactaldehyde + NAD+ <=> Methylglyoxal + NADH + H+ (R02527, EC 1.1.1.79). Catalysed by glyoxylate/hydroxypyruvate reductase: GRHPR (105820234).
(R)-S-Lactoylglutathione <=> Methylglyoxal. (R)-S-Lactoylglutathione <=> Glutathione + Methylglyoxal (R02530, EC 4.4.1.5). Catalysed by lactoylglutathione lyase: GLO1 (105821430).

Compounds on the reference map, across all species
Pyruvate; Acetyl-CoA; Acetate; Oxaloacetate; Succinate; Formate; Thiamin diphosphate; Phosphoenolpyruvate; Malonyl-CoA; Acetaldehyde; Fumarate; (S)-Malate; (S)-Lactate; Acetyl phosphate; (R)-Lactate; Acetoacetyl-CoA; (S)-Lactaldehyde; Ethanol; Methylglyoxal; (R)-Lactaldehyde; (R)-2-Hydroxybutane-1,2,4-tricarboxylate; (R)-2-Ethylmalate; alpha-Isopropylmalate; Acetylenedicarboxylate; (R)-S-Lactoylglutathione; 2-Hydroxyethylenedicarboxylate; 2-(alpha-Hydroxyethyl)thiamine diphosphate; Acetyl adenylate; 2-Propylmalate; Enzyme N6-(lipoyl)lysine; Enzyme N6-(dihydrolipoyl)lysine; [Dihydrolipoyllysine-residue acetyltransferase] S-acetyldihydrolipoyllysine

Modules complete in this genome
Pyruvate oxidation, pyruvate => acetyl-CoA (M00307)

Related pathways
Glycolysis / Gluconeogenesis; Citrate cycle (TCA cycle); Fatty acid biosynthesis; Alanine, aspartate and glutamate metabolism; Glycine, serine and threonine metabolism; Valine, leucine and isoleucine biosynthesis; Glyoxylate and dicarboxylate metabolism; Propanoate metabolism; Butanoate metabolism; Nicotinate and nicotinamide metabolism
